Organism: Vreelandella sedimenti. Proteins placed by automatic annotation (unreviewed entries).

Member: ribonucleoside-diphosphate reductase (EC 1.17.4.1). Genes: nrdF (HZU72_17345, A0A7Z0N9Z3), nrdE (HZU72_17350, A0A7Z0NAJ3)
  a 2'-deoxyribonucleoside 5'-diphosphate + [thioredoxin]-disulfide + H2O = a ribonucleoside 5'-diphosphate + [thioredoxin]-dithiol [RHEA:23252]

Pathway: DNA replication (genetic information processing) in Vreelandella sedimenti.
